A KEGG organism pathway
Organism: Nocardiopsis eucommiae (Prokaryotes > Bacteria > Actinomycetota > Nocardiopsis)
The steps and any description are KEGG's general ones. This genome's genes are matched to them by orthology.

[Reaction sequence 1 (genes listed for only part of it)]
1) 3-Phospho-D-glycerate => 3-Phosphonooxypyruvate. 3-Phospho-D-glycerate + NAD+ <=> 3-Phosphonooxypyruvate + NADH + H+ (R01513, EC 1.1.1.95). Catalysed by D-3-phosphoglycerate dehydrogenase / 2-oxoglutarate reductase: serA (KGD82_22580).
2) 3-Phosphonooxypyruvate => O-Phospho-L-serine. Reaction R04173. No gene is listed for this step.
3) O-Phospho-L-serine => L-Serine. O-Phospho-L-serine + H2O <=> L-Serine + Orthophosphate (R00582, EC 3.1.3.3). Catalysed by phosphoserine phosphatase: serB (KGD82_00470).

[Reaction sequence 2 (genes listed for only part of it)]
1) D-Ribulose 5-phosphate + Formaldehyde => D-arabino-Hex-3-ulose 6-phosphate. Reaction R05338. No gene is listed for this step.
2) D-arabino-Hex-3-ulose 6-phosphate => D-Fructose 6-phosphate. Reaction R05339. No gene is listed for this step.
3) D-Fructose 6-phosphate => D-Fructose 1,6-bisphosphate. ATP + D-Fructose 6-phosphate <=> ADP + D-Fructose 1,6-bisphosphate (R00756, EC 2.7.1.11). Catalysed by ATP-dependent phosphofructokinase / diphosphate-dependent phosphofructokinase: KGD82_08995.
4) D-Fructose 1,6-bisphosphate <=> D-Glyceraldehyde 3-phosphate. D-Fructose 1,6-bisphosphate <=> Glycerone phosphate + D-Glyceraldehyde 3-phosphate (R01068, EC 4.1.2.13). Catalysed by fructose-bisphosphate aldolase, class II: fbaA (KGD82_26165).

[Further reactions]
L-Serine => Hydroxypyruvate. L-Serine + Glyoxylate <=> Hydroxypyruvate + Glycine (R00588, EC 2.6.1.45). Catalysed by alanine-glyoxylate transaminase / serine-glyoxylate transaminase / serine-pyruvate transaminase: KGD82_15030.
2-Phospho-D-glycerate <=> Phosphoenolpyruvate. 2-Phospho-D-glycerate <=> Phosphoenolpyruvate + H2O (R00658, EC 4.2.1.11). Catalysed by enolase 1/2/3: eno (KGD82_23130).
Phosphoenolpyruvate => Oxaloacetate. Orthophosphate + Oxaloacetate <=> H2O + Phosphoenolpyruvate + CO2 (R00345, EC 4.1.1.31). Catalysed by phosphoenolpyruvate carboxylase: KGD82_03810.
Oxaloacetate => (S)-Malate. (S)-Malate + NAD+ <=> Oxaloacetate + NADH + H+ (R00342, EC 1.1.1.37). Catalysed by malate dehydrogenase: KGD82_19120.
(2S)-2-Phospholactate => (2S)-Lactyl-2-diphospho-5'-guanosine. (2S)-2-Phospholactate + GTP <=> (2S)-Lactyl-2-diphospho-5'-guanosine + Diphosphate (R09397, EC 2.7.7.68). Catalysed by 2-phospho-L-lactate/phosphoenolpyruvate guanylyltransferase: cofC (KGD82_22430).
(2S)-Lactyl-2-diphospho-5'-guanosine + 7,8-Didemethyl-8-hydroxy-5-deazariboflavin => Coenzyme F420-0. 7,8-Didemethyl-8-hydroxy-5-deazariboflavin + (2S)-Lactyl-2-diphospho-5'-guanosine <=> Coenzyme F420-0 + GMP (R09398, EC 2.7.8.28). Catalysed by LPPG:FO 2-phospho-L-lactate transferase: KGD82_04620.
(2R)-3-Sulfolactate => 3-Sulfopyruvate. (2R)-3-Sulfolactate + NAD+ <=> 3-Sulfopyruvate + NADH + H+ (R07136, EC 1.1.1.37). Catalysed by malate dehydrogenase: KGD82_19120.
D-Fructose 1,6-bisphosphate => D-Fructose 6-phosphate. D-Fructose 1,6-bisphosphate + H2O <=> D-Fructose 6-phosphate + Orthophosphate (R00762, EC 3.1.3.11). Catalysed by fructose-1,6-bisphosphatase II: glpX (KGD82_22885).
2-Phospho-D-glycerate <=> 3-Phospho-D-glycerate (R01518, EC 5.4.2.11). Catalysed by 2,3-bisphosphoglycerate-dependent phosphoglycerate mutase: KGD82_01995.
Phosphoenolpyruvate => Enolpyruvoyl-2-diphospho-5'-guanosine. Phosphoenolpyruvate + GTP <=> Enolpyruvoyl-2-diphospho-5'-guanosine + Diphosphate (R12646, EC 2.7.7.105). Catalysed by 2-phospho-L-lactate/phosphoenolpyruvate guanylyltransferase: cofC.
Enolpyruvoyl-2-diphospho-5'-guanosine + 7,8-Didemethyl-8-hydroxy-5-deazariboflavin => Dehydro coenzyme F420-0. Enolpyruvoyl-2-diphospho-5'-guanosine + 7,8-Didemethyl-8-hydroxy-5-deazariboflavin <=> GMP + Dehydro coenzyme F420-0 (R12648, EC 2.7.8.28). Catalysed by LPPG:FO 2-phospho-L-lactate transferase: KGD82_04620.

Name of this pathway: Methane metabolism - Nocardiopsis eucommiae
KEGG pathway nec00680
Class: Metabolism > Energy metabolism
